A KEGG organism pathway
Organism: Borrelia turcica (Prokaryotes > Bacteria > Spirochaetota > Borrelia)
Derived from the reference map by orthology, which does not show that the pathway is active here.

Reaction sequence 1:
Step 1: Pantothenate => D-4'-Phosphopantothenate. ATP + Pantothenate <=> ADP + D-4'-Phosphopantothenate (R03018, EC 2.7.1.33). Catalysed by type III pantothenate kinase: DB313_02750.
Step 2: D-4'-Phosphopantothenate => (R)-4'-Phosphopantothenoyl-L-cysteine. CTP + D-4'-Phosphopantothenate + L-Cysteine <=> CMP + Diphosphate + (R)-4'-Phosphopantothenoyl-L-cysteine (R04231, EC 6.3.2.5). Catalysed by phosphopantothenoylcysteine decarboxylase / phosphopantothenate---cysteine ligase: coaBC (DB313_04265).
Step 3: (R)-4'-Phosphopantothenoyl-L-cysteine => Pantetheine 4'-phosphate. (R)-4'-Phosphopantothenoyl-L-cysteine <=> Pantetheine 4'-phosphate + CO2 (R03269, EC 4.1.1.36). Catalysed by phosphopantothenoylcysteine decarboxylase / phosphopantothenate---cysteine ligase: coaBC.
Step 4: Pantetheine 4'-phosphate <=> Dephospho-CoA. ATP + Pantetheine 4'-phosphate <=> Diphosphate + Dephospho-CoA (R03035, EC 2.7.7.3). Catalysed by pantetheine-phosphate adenylyltransferase: coaD (DB313_03670).
Step 5: Dephospho-CoA => CoA. ATP + Dephospho-CoA <=> ADP + CoA (R00130, EC 2.7.1.24). Catalysed by dephospho-CoA kinase: DB313_02860.

Further reactions:
  CoA + Apo-[acyl-carrier protein] => Acyl-carrier protein + Adenosine 3',5'-bisphosphate. CoA + Apo-[acyl-carrier protein] <=> Adenosine 3',5'-bisphosphate + Acyl-carrier protein (R01625, EC 2.7.8.7). Catalysed by holo-[acyl-carrier protein] synthase: acpS (DB313_00060).
  Pantetheine => Pantetheine 4'-phosphate. ATP + Pantetheine <=> ADP + Pantetheine 4'-phosphate (R02971, EC 2.7.1.33). Catalysed by type III pantothenate kinase: DB313_02750.
  N-((R)-Pantothenoyl)-L-cysteine => (R)-4'-Phosphopantothenoyl-L-cysteine. ATP + N-((R)-Pantothenoyl)-L-cysteine <=> ADP + (R)-4'-Phosphopantothenoyl-L-cysteine (R04391, EC 2.7.1.33). Catalysed by type III pantothenate kinase: DB313_02750.

Name of this pathway: Pantothenate and CoA biosynthesis - Borrelia turcica
KEGG pathway btur00770
Class: Metabolism > Metabolism of cofactors and vitamins

Modules complete in this genome:
  Coenzyme A biosynthesis, pantothenate => CoA (M00120)
